Organism: Paenibacillus vortex V453. Proteins placed by automatic annotation (unreviewed entries).

Other members. Genes: PVOR_18979 (A0A2R9ST01), PVOR_14164 (A0A2R9SVY8)

Pathway: hopanoid biosynthesis (secondary metabolite biosynthesis) in Paenibacillus vortex V453.
